Exchange and demand reactions in Facklamia miroungae ATCC BAA 466
Subsystem of EMBL GEMs Facklamia miroungae ATCC BAA 466, a genome-scale metabolic model of Facklamia miroungae ATCC BAA 466. It holds 133 reactions.

Boundary reactions, extracellular space, both ways: D-Glucose; H2O; 1,4-alpha-D-glucan; 2',3'-Cyclic AMP; 2',3'-Cyclic CMP; 2',3'-Cyclic GMP; 2',3'-Cyclic UMP; Meso-2,6-Diaminoheptanedioate; H+; L-Leucine; L-alanine-D-glutamate-meso-2,6-diaminoheptanedioate; 4-Aminobenzoate; L-Alanine; 4-Hydroxy-L-threonine; Chloride; L-alanine-D-glutamate-meso-2,6-diaminoheptanedioate-D-alanine; 6-Phospho-D-gluconate; L-Arabinose; L Arabinitol; Acetoacetate; Acetaldehyde; N-Acetyl-D-glucosamine; Acetate; Choline; N-Acetyl-D-mannosamine; Phosphate; Riboflavin; Ammonium; Adenine; D-Alanyl-D-alanine; D-Alanine; Glycine; L-Threonine; L-Arginine; Allantoin; Cys-Gly; Maltose; Maltotriose; Starch n=1200 repeat units (300 repeat units amylose, 900 repeat units amylopectin, corresponds to potatoe starch); Amylose (n=300 repeat units, alpha-1,4-glc); N-Acetyl-D-glucosamine(anhydrous)N-Acetylmuramic acid; D Arabinose; Fe3+; L-Lysine; Ornithine; L-Aspartate; L-Phenylalanine; Arsenite; Arsenate; Potassium; L-Proline; R R 2 3 Butanediol; Butyrate (n-C4:0); Benzoate; Calcium; Chorismate; Magnesium; Mn2+; Co2+; Zinc; Succinate; Formate; CO2; Coenzyme A; L-Carnitine; Cytosine; Cu2+; O2; L-Cystathionine; L-Glutamate; Cytidine; Deoxyribose; D-Serine; Ethanolamine; Fe2+; Folate; D-Fructose; Fumarate; D-Galactonate; Galactitol; Glycerol 3-phosphate; Glycine betaine; Glycogen (n=1500 repeat units) (glc alpha 1,4/6 glc); Guanosine; Guanine; Hydrogen sulfide; L-Histidine; 4-Hydroxyphenylacetate; Hypoxanthine; Indole 3 acetaldehyde; L-Isoleucine; Indole; L-Lactate; D-Mannose; Two linked disacharide pentapeptide murein units (uncrosslinked, middle of chain); Two disacharide linked murein units, pentapeptide crosslinked tetrapeptide (A2pm->D-ala) (middle of chain); Two disacharide linked murein units, pentapeptide corsslinked tripeptide (A2pm->A2pm) (middle of chain); Three linked disacharide pentapeptide murein units (uncrosslinked, middle of chain); Three disacharide linked murein units (pentapeptide crosslinked tetrapeptide (A2pm->D-ala) tetrapeptide corsslinked tetrapeptide (A2pm->D-ala)) (middle of chain); Two disacharide linked murein units, tetrapeptide corsslinked tetrapeptide (A2pm->D-ala) (middle of chain); Three disacharide linked murein units (tetrapeptide crosslinked tetrapeptide (A2pm->D-ala) & tetrapeptide corsslinked tetrapeptide (A2pm->D-ala)) (middle of chain); Two linked disacharide pentapeptide and tetrapeptide murein units (uncrosslinked, middle of chain); Two linked disacharide tetrapeptide murein units (uncrosslinked, middle of chain); Two linked disacharide tetrapeptide and tripeptide murein units (uncrosslinked, middle of chain); Two linked disacharide pentapeptide and tripeptide murein units (uncrosslinked, middle of chain); L-Methionine; Undecaprenyl-diphospho-N-acetylmuramoyl-(N-acetylglucosamine)-L-ala-D-glu-meso-2,6-diaminopimeloyl-D-ala-D-ala; Undecaprenyl diphosphate; Nicotinate; NMN; Nitrite; Nitrate; Uridine; Undecaprenyl diphosphate galactose-rhamnose-mannose-abequose-acetyl; (R)-Pantothenate; Putrescine; Pullulan (n=1200 repeat units, alpha-1,4 and alph-1,6 bounds); Pyruvate; L-Valine; Raffinose; Spermidine; Urea; D-Ribose; Sulfur; Sucrose; Thiamin; Trehalose; Undecaprenyl phosphate; Uracil.

Boundary reactions, cytosol, leaves the system: 5'-deoxyribose; 4-hydroxy-5-methyl-3(2H)-furanone; Lipoate (protein bound); Oxamate.